Organism: Homo sapiens
Evidence: text mining, prediction, high-throughput screens or automatic expansion of pathway diagrams; not curated as such by hand

Text-mined or predicted regulation:
- Transcription factors without a cited paper, each regulates transcription of [this gene product]: CEBPA, EGR1, ETS1, HNF4A, STAT1, TFAP2C [PAZAR, DoRothEA confidence D]; GABPA, NFKB1, TAF1 [ENCODE-proximal]; HBP1, KMT2B, SIX5, ZBTB11, ZFX, ZNF639 [ReMap, DoRothEA confidence D]

Target: TMEM69
Identifier: Q5SWH9
Protein name: Transmembrane protein 69